Pathway: Pyruvate metabolism - Auxenochlorella protothecoides
KEGG pathway apro00620
Organism: Auxenochlorella protothecoides (Eukaryotes > Plants > Green algae > Trebouxiophyceae)
Projected from a reference pathway through KEGG orthologs, so not all of it need apply to this organism.
Class: Metabolism > Carbohydrate metabolism

Pyruvate oxidation, pyruvate => acetyl-CoA (module M00307, complete in this genome):
Step 1: Pyruvate + Thiamin diphosphate => 2-(alpha-Hydroxyethyl)thiamine diphosphate. Pyruvate + Thiamin diphosphate <=> 2-(alpha-Hydroxyethyl)thiamine diphosphate + CO2 (R00014, EC 1.2.4.1). Catalysed by pyruvate dehydrogenase E1 component subunit alpha: F751_4985, F751_5868; pyruvate dehydrogenase E1 component subunit beta: F751_1964, F751_3851.
Step 2: 2-(alpha-Hydroxyethyl)thiamine diphosphate + Enzyme N6-(lipoyl)lysine <=> [Dihydrolipoyllysine-residue acetyltransferase] S-acetyldihydrolipoyllysine + Thiamin diphosphate (R03270, EC 1.2.4.1). Catalysed by pyruvate dehydrogenase E1 component subunit alpha: F751_4985, F751_5868; pyruvate dehydrogenase E1 component subunit beta: F751_1964, F751_3851.
Step 3: [Dihydrolipoyllysine-residue acetyltransferase] S-acetyldihydrolipoyllysine <=> Acetyl-CoA + Enzyme N6-(dihydrolipoyl)lysine. Acetyl-CoA + Enzyme N6-(dihydrolipoyl)lysine <=> CoA + [Dihydrolipoyllysine-residue acetyltransferase] S-acetyldihydrolipoyllysine (R02569, EC 2.3.1.12). Catalysed by pyruvate dehydrogenase E2 component (dihydrolipoyllysine-residue acetyltransferase): F751_0647, F751_1664, F751_3504.
Alternative to steps 1-3: Pyruvate => Acetyl-CoA. Pyruvate + CoA + NAD+ <=> Acetyl-CoA + CO2 + NADH + H+ (R00209, EC 1.2.1.104). Catalysed by pyruvate dehydrogenase E1 component subunit alpha: F751_4985, F751_5868; pyruvate dehydrogenase E1 component subunit beta: F751_1964, F751_3851; dihydrolipoyl dehydrogenase: F751_2610, F751_3854; pyruvate dehydrogenase E2 component (dihydrolipoyllysine-residue acetyltransferase): F751_0647, F751_1664, F751_3504.
Step 4: Enzyme N6-(dihydrolipoyl)lysine <=> Enzyme N6-(lipoyl)lysine. Enzyme N6-(dihydrolipoyl)lysine + NAD+ <=> Enzyme N6-(lipoyl)lysine + NADH + H+ (R07618, EC 1.8.1.4). Catalysed by dihydrolipoyl dehydrogenase: F751_2610, F751_3854.

CAM (Crassulacean acid metabolism), dark (module M00168, complete in this genome):
Step 1: Phosphoenolpyruvate + CO2 => Oxaloacetate. Orthophosphate + Oxaloacetate <=> H2O + Phosphoenolpyruvate + CO2 (R00345, EC 4.1.1.31). Catalysed by phosphoenolpyruvate carboxylase: F751_5321.
Step 2: Oxaloacetate <=> (S)-Malate. (S)-Malate + NAD+ <=> Oxaloacetate + NADH + H+ (R00342, EC 1.1.1.37). Catalysed by malate dehydrogenase: F751_0245; malate dehydrogenase: F751_1044, F751_2417, F751_6612.

Further reactions:
(S)-Malate <=> Pyruvate + CO2. (S)-Malate + NADP+ <=> Pyruvate + CO2 + NADPH + H+ (R00216, EC 1.1.1.40). Catalysed by malate dehydrogenase (oxaloacetate-decarboxylating)(NADP+): F751_2637, F751_4339.
Phosphoenolpyruvate => Pyruvate. ATP + Pyruvate <=> ADP + Phosphoenolpyruvate (R00200, EC 2.7.1.40). Catalysed by pyruvate kinase: F751_0751, F751_1291, F751_1646, F751_3558, F751_4165.
Acetyl phosphate => Acetate. Acetyl phosphate + H2O <=> Acetate + Orthophosphate (R00317, EC 3.6.1.7). Catalysed by acylphosphatase: F751_1705.
Acetate <=> Acetyl adenylate. ATP + Acetate <=> Diphosphate + Acetyl adenylate (R00316, EC 6.2.1.1). Catalysed by acetyl-CoA synthetase: F751_3002.
Acetyl adenylate <=> Acetyl-CoA. Acetyl adenylate + CoA <=> AMP + Acetyl-CoA (R00236, EC 6.2.1.1). Catalysed by acetyl-CoA synthetase: F751_3002.
Acetyl-CoA => Acetoacetyl-CoA. 2 Acetyl-CoA <=> CoA + Acetoacetyl-CoA (R00238, EC 2.3.1.9). Catalysed by acetyl-CoA C-acetyltransferase: F751_0289.
Acetyl-CoA => Malonyl-CoA. ATP + Acetyl-CoA + HCO3- <=> ADP + Orthophosphate + Malonyl-CoA (R00742, EC 6.4.1.2). Catalysed by acetyl-CoA carboxylase, biotin carboxylase subunit: F751_4440; acetyl-CoA carboxylase carboxyl transferase subunit beta: accD (CP73_p059); acetyl-CoA carboxylase biotin carboxyl carrier protein: F751_3636; acetyl-CoA carboxylase / biotin carboxylase 1: F751_4884.
Acetyl-CoA => alpha-Isopropylmalate. alpha-Isopropylmalate + CoA <=> Acetyl-CoA + 3-Methyl-2-oxobutanoic acid + H2O (R01213, EC 2.3.3.13). Catalysed by 2-isopropylmalate synthase: F751_5544.
(R)-Lactate => Pyruvate. (R)-Lactate + Acceptor <=> Pyruvate + Reduced acceptor (R00297, EC 1.1.99.6). Catalysed by D-lactate dehydrogenase: F751_4753.
Oxaloacetate <=> Phosphoenolpyruvate. ATP + Oxaloacetate <=> ADP + Phosphoenolpyruvate + CO2 (R00341, EC 4.1.1.49). Catalysed by phosphoenolpyruvate carboxykinase (ATP): F751_0641, F751_3693.
Phosphoenolpyruvate => Pyruvate. Nucleoside triphosphate + Pyruvate <=> NDP + Phosphoenolpyruvate (R02320, EC 2.7.1.40). Catalysed by pyruvate kinase: F751_0751, F751_1291, F751_1646, F751_3558, F751_4165.
(S)-Malate <=> Fumarate. (S)-Malate <=> Fumarate + H2O (R01082, EC 4.2.1.2). Catalysed by fumarate hydratase, class II: F751_6852.
Ethanol <=> Acetaldehyde. Ethanol + NADP+ <=> Acetaldehyde + NADPH + H+ (R00746, EC 1.1.1.2). Catalysed by alcohol dehydrogenase (NADP+): F751_0238, F751_1623.
Acetaldehyde <=> Acetate. Acetaldehyde + NAD+ + H2O <=> Acetate + NADH + H+ (R00710, EC 1.2.1.3). Catalysed by aldehyde dehydrogenase (NAD+): F751_2895, F751_3645, F751_5426.
Ethanol <=> Acetaldehyde. Ethanol + NAD+ <=> Acetaldehyde + NADH + H+ (R00754, EC 1.1.1.1). Catalysed by S-(hydroxymethyl)glutathione dehydrogenase / alcohol dehydrogenase: F751_6614.
(R)-S-Lactoylglutathione => (R)-Lactate. (R)-S-Lactoylglutathione + H2O <=> Glutathione + (R)-Lactate (R01736, EC 3.1.2.6). Catalysed by hydroxyacylglutathione hydrolase: F751_5596.
Methylglyoxal => (R)-Lactate. (R)-Lactate <=> Methylglyoxal + H2O (R09796, EC 4.2.1.130). Catalysed by D-lactate dehydratase: F751_5969.
(R)-S-Lactoylglutathione <=> Methylglyoxal. (R)-S-Lactoylglutathione <=> Glutathione + Methylglyoxal (R02530, EC 4.4.1.5). Catalysed by lactoylglutathione lyase: F751_4727.

Compounds on the reference map, across all species:
Pyruvate; Acetyl-CoA; Acetate; Oxaloacetate; Succinate; Formate; Thiamin diphosphate; Phosphoenolpyruvate; Malonyl-CoA; Acetaldehyde; Fumarate; (S)-Malate; (S)-Lactate; Acetyl phosphate; (R)-Lactate; Acetoacetyl-CoA; (S)-Lactaldehyde; Ethanol; Methylglyoxal; (R)-Lactaldehyde; (R)-2-Hydroxybutane-1,2,4-tricarboxylate; (R)-2-Ethylmalate; alpha-Isopropylmalate; Acetylenedicarboxylate; (R)-S-Lactoylglutathione; 2-Hydroxyethylenedicarboxylate; 2-(alpha-Hydroxyethyl)thiamine diphosphate; Acetyl adenylate; 2-Propylmalate; Enzyme N6-(lipoyl)lysine; Enzyme N6-(dihydrolipoyl)lysine; [Dihydrolipoyllysine-residue acetyltransferase] S-acetyldihydrolipoyllysine

Modules complete in this genome:
CAM (Crassulacean acid metabolism), dark (M00168)
Pyruvate oxidation, pyruvate => acetyl-CoA (M00307)

Related pathways:
Glycolysis / Gluconeogenesis; Citrate cycle (TCA cycle); Fatty acid biosynthesis; Alanine, aspartate and glutamate metabolism; Glycine, serine and threonine metabolism; Valine, leucine and isoleucine biosynthesis; Lysine biosynthesis; Glyoxylate and dicarboxylate metabolism; Propanoate metabolism; Butanoate metabolism; Nicotinate and nicotinamide metabolism
